Tetrahydrofolate interconversion in Clavispora lusitaniae ATCC 42720

Class: One-carbon metabolism. Proteins placed by automatic annotation (unreviewed entries).

Member: glycine hydroxymethyltransferase (EC 2.1.2.1). Genes: CLUG_02101 (C4Y1L9), CLUG_02978 (C4Y365)
  (6R)-5,10-methylene-5,6,7,8-tetrahydrofolate + glycine + H2O = (6S)-5,6,7,8-tetrahydrofolate + L-serine [RHEA:15481]
Member: methylenetetrahydrofolate dehydrogenase (NADP(+)) (EC 1.5.1.5); methenyltetrahydrofolate cyclohydrolase (EC 3.5.4.9); formate--tetrahydrofolate ligase (EC 6.3.4.3). Genes: CLUG_03993 (C4Y759)
  (6R)-5,10-methylene-5,6,7,8-tetrahydrofolate + NADP(+) = (6R)-5,10-methenyltetrahydrofolate + NADPH [RHEA:22812]
  (6R)-5,10-methenyltetrahydrofolate + H2O = (6R)-10-formyltetrahydrofolate + H(+) [RHEA:23700]
  (6S)-5,6,7,8-tetrahydrofolate + formate + ATP = (6R)-10-formyltetrahydrofolate + ADP + phosphate [RHEA:20221]
Other members. Genes: CLUG_02387 (C4Y415), CLUG_02470 (C4Y498), CLUG_05125 (C4Y9Q4)
